A KEGG organism pathway
Organism: Yersinia canariae (Prokaryotes > Bacteria > Enterobacteria > Yersinia)
Derived from the reference map by orthology, which does not show that the pathway is active here.
Only part of this genome's gene assignments is listed here.

## Reaction sequence 1 (genes listed for only part of it)
1. L-Glutamate => N-Acetyl-L-glutamate. Reaction R00259.
2. N-Acetyl-L-glutamate => N-Acetyl-L-glutamate 5-phosphate. ATP + N-Acetyl-L-glutamate <=> ADP + N-Acetyl-L-glutamate 5-phosphate (R02649, EC 2.7.2.8). Catalysed by acetylglutamate kinase: argB (F0T03_00605).
3. N-Acetyl-L-glutamate 5-phosphate => N-Acetyl-L-glutamate 5-semialdehyde. N-Acetyl-L-glutamate 5-semialdehyde + Orthophosphate + NADP+ <=> N-Acetyl-L-glutamate 5-phosphate + NADPH + H+ (R03443, EC 1.2.1.38). Catalysed by N-acetyl-gamma-glutamyl-phosphate reductase: argC (F0T03_00600).
4. N-Acetyl-L-glutamate 5-semialdehyde => N-Acetylornithine. N-Acetylornithine + 2-Oxoglutarate <=> N-Acetyl-L-glutamate 5-semialdehyde + L-Glutamate (R02283, EC 2.6.1.11). Catalysed by acetylornithine/N-succinyldiaminopimelate aminotransferase: F0T03_20595.
5. N-Acetylornithine => L-Ornithine. N-Acetylornithine + H2O <=> Acetate + L-Ornithine (R00669, EC 3.5.1.16). Catalysed by acetylornithine deacetylase: argE (F0T03_00595).

## Reaction sequence 2
1. Carbamoyl phosphate + L-Ornithine => L-Citrulline. Carbamoyl phosphate + L-Ornithine <=> Orthophosphate + L-Citrulline (R01398, EC 2.1.3.3). Catalysed by ornithine carbamoyltransferase: argF (F0T03_03005).
2. L-Citrulline + L-Aspartate => N-(L-Arginino)succinate. ATP + L-Citrulline + L-Aspartate <=> AMP + Diphosphate + N-(L-Arginino)succinate (R01954, EC 6.3.4.5). Catalysed by argininosuccinate synthase: argG (F0T03_13850).
3. N-(L-Arginino)succinate => L-Arginine + Fumarate. N-(L-Arginino)succinate <=> Fumarate + L-Arginine (R01086, EC 4.3.2.1). Catalysed by argininosuccinate lyase: argH (F0T03_00610).

## Reaction sequence 3 (genes listed for only part of it)
1. Ammonia => L-Glutamine. ATP + L-Glutamate + Ammonia <=> ADP + Orthophosphate + L-Glutamine (R00253, EC 6.3.1.2). Catalysed by glutamine synthetase: F0T03_00170.
2. L-Glutamine => Carbamoyl phosphate. 2 ATP + L-Glutamine + HCO3- + H2O <=> 2 ADP + Orthophosphate + L-Glutamate + Carbamoyl phosphate (R00575, EC 6.3.5.5). Catalysed by carbamoyl-phosphate synthase large subunit: carB (F0T03_03710); carbamoyl-phosphate synthase small subunit: carA (F0T03_03705).
3. Carbamoyl phosphate => L-Citrulline. Reaction R01398 (argF), as in step 1 of reaction sequence 2.
4. L-Citrulline => N-(L-Arginino)succinate. Reaction R01954 (argG), as in step 2 of reaction sequence 2.
5. N-(L-Arginino)succinate => L-Arginine. Reaction R01086 (argH), as in step 3 of reaction sequence 2.
6. L-Arginine => CO2 + Ammonia. Reaction R13308.

## Further reactions
N-Acetyl-L-citrulline => L-Citrulline. N-Acetyl-L-citrulline + H2O <=> Acetate + L-Citrulline (R09107, EC 3.5.1.16). Catalysed by acetylornithine deacetylase: argE.
L-Arginine <=> L-Citrulline. L-Arginine + H2O <=> L-Citrulline + Ammonia (R00552, EC 3.5.3.6). Catalysed by arginine deiminase: arcA (F0T03_03290).
L-Glutamine => Ammonia. L-Glutamine + H2O <=> L-Glutamate + Ammonia (R00256, EC 3.5.1.2, 6.3.5.5). Catalysed by glutaminase: glsA (F0T03_12525), glsB (F0T03_17780), glsA (F0T03_19050); carbamoyl-phosphate synthase large subunit: carB; carbamoyl-phosphate synthase small subunit: carA.
Urea => Ammonia + HCO3-. Urea + 2 H2O <=> HCO3- + 2 Ammonia (R13420, EC 3.5.1.5). Catalysed by urease subunit alpha: F0T03_05280; urease subunit beta: F0T03_05275; urease subunit gamma: F0T03_05270.

Name of this pathway: Arginine biosynthesis - Yersinia canariae
KEGG pathway yca00220
Class: Metabolism > Amino acid metabolism

## Modules complete in this genome
Ornithine biosynthesis, glutamate => ornithine (M00028)
Arginine biosynthesis, ornithine => arginine (M00844)
